IMP biosynthesis via de novo pathway in Rhodobium orientis

Class: Purine metabolism. Proteins placed by automatic annotation (unreviewed entries).

Sub-pathway: IMP from 5-formamido-1-(5-phospho-D-ribosyl)imidazole-4-carboxamide
Step 1 of 1: IMP cyclohydrolase (EC 3.5.4.10); phosphoribosylaminoimidazolecarboxamide formyltransferase (EC 2.1.2.3). Genes: purH (CH339_05080, A0A327JR63)
  IMP + H2O = 5-formamido-1-(5-phospho-D-ribosyl)imidazole-4-carboxamide [RHEA:18445]
  (6R)-10-formyltetrahydrofolate + 5-amino-1-(5-phospho-beta-D-ribosyl)imidazole-4-carboxamide = 5-formamido-1-(5-phospho-D-ribosyl)imidazole-4-carboxamide + (6S)-5,6,7,8-tetrahydrofolate [RHEA:22192]

Sub-pathway: N(1)-(5-phospho-D-ribosyl)glycinamide from 5-phospho-alpha-D-ribose 1-diphosphate
Step 1 of 2: amidophosphoribosyltransferase (EC 2.4.2.14). Genes: purF (CH339_04425, A0A327JR36)
  5-phospho-beta-D-ribosylamine + L-glutamate + diphosphate = 5-phospho-alpha-D-ribose 1-diphosphate + L-glutamine + H2O [RHEA:14905]
Step 2 of 2: phosphoribosylamine--glycine ligase (EC 6.3.4.13). Genes: purD (CH339_08130, A0A327JQW5)
  5-phospho-beta-D-ribosylamine + glycine + ATP = N(1)-(5-phospho-beta-D-ribosyl)glycinamide + ADP + phosphate + H(+) [RHEA:17453]

Sub-pathway: N(2)-formyl-N(1)-(5-phospho-D-ribosyl)glycinamide from N(1)-(5-phospho-D-ribosyl)glycinamide (10-formyl THF route)
Step 1 of 1: phosphoribosylglycinamide formyltransferase 1 (EC 2.1.2.2). Genes: purN (CH339_08355, A0A327JQQ3)
  N(1)-(5-phospho-beta-D-ribosyl)glycinamide + (6R)-10-formyltetrahydrofolate = N(2)-formyl-N(1)-(5-phospho-beta-D-ribosyl)glycinamide + (6S)-5,6,7,8-tetrahydrofolate + H(+) [RHEA:15053]

Sub-pathway: 5-amino-1-(5-phospho-D-ribosyl)imidazole from N(2)-formyl-N(1)-(5-phospho-D-ribosyl)glycinamide
Step 1 of 2: phosphoribosylformylglycinamidine synthase (EC 6.3.5.3). Genes: purS (CH339_07705, A0A327JQ89), purL (CH339_07740, A0A327JS26)
  N(2)-formyl-N(1)-(5-phospho-beta-D-ribosyl)glycinamide + L-glutamine + ATP + H2O = 2-formamido-N(1)-(5-O-phospho-beta-D-ribosyl)acetamidine + L-glutamate + ADP + phosphate + H(+) [RHEA:17129]
Step 1 of 2: phosphoribosylformylglycinamidine synthase (EC 6.3.5.3); glutaminase (EC 3.5.1.2). Genes: purQ (CH339_07725, A0A327JRI3)
  N(2)-formyl-N(1)-(5-phospho-beta-D-ribosyl)glycinamide + L-glutamine + ATP + H2O = 2-formamido-N(1)-(5-O-phospho-beta-D-ribosyl)acetamidine + L-glutamate + ADP + phosphate + H(+) [RHEA:17129]
  L-glutamine + H2O = L-glutamate + NH4(+) [RHEA:15889]
Step 2 of 2: phosphoribosylformylglycinamidine cyclo-ligase (EC 6.3.3.1). Genes: purM (CH339_08360, A0A327JRC2)
  2-formamido-N(1)-(5-O-phospho-beta-D-ribosyl)acetamidine + ATP = 5-amino-1-(5-phospho-beta-D-ribosyl)imidazole + ADP + phosphate + H(+) [RHEA:23032]

Sub-pathway: 5-amino-1-(5-phospho-D-ribosyl)imidazole-4-carboxylate from 5-amino-1-(5-phospho-D-ribosyl)imidazole (N5-CAIR route)
Step 1 of 2: 5-(carboxyamino)imidazole ribonucleotide synthase (EC 6.3.4.18). Genes: purK (CH339_03260, A0A327JSS5)
  5-amino-1-(5-phospho-beta-D-ribosyl)imidazole + hydrogencarbonate + ATP = 5-carboxyamino-1-(5-phospho-D-ribosyl)imidazole + ADP + phosphate + 2 H(+) [RHEA:19317]
Step 2 of 2: 5-(carboxyamino)imidazole ribonucleotide mutase (EC 5.4.99.18). Genes: purE (CH339_03265, A0A327K1S1)
  5-carboxyamino-1-(5-phospho-D-ribosyl)imidazole + H(+) = 5-amino-1-(5-phospho-D-ribosyl)imidazole-4-carboxylate [RHEA:13193]

Sub-pathway: 5-amino-1-(5-phospho-D-ribosyl)imidazole-4-carboxamide from 5-amino-1-(5-phospho-D-ribosyl)imidazole-4-carboxylate
Step 1 of 2: phosphoribosylaminoimidazolesuccinocarboxamide synthase (EC 6.3.2.6). Genes: purC (CH339_07700, A0A327JP29)
  5-amino-1-(5-phospho-D-ribosyl)imidazole-4-carboxylate + L-aspartate + ATP = (2S)-2-[5-amino-1-(5-phospho-beta-D-ribosyl)imidazole-4-carboxamido]succinate + ADP + phosphate + 2 H(+) [RHEA:22628]
Step 2 of 2: adenylosuccinate lyase (EC 4.3.2.2). Genes: CH339_07675 (A0A327JRH4)
  N(6)-(1,2-dicarboxyethyl)-AMP = fumarate + AMP [RHEA:16853]
  (2S)-2-[5-amino-1-(5-phospho-beta-D-ribosyl)imidazole-4-carboxamido]succinate = 5-amino-1-(5-phospho-beta-D-ribosyl)imidazole-4-carboxamide + fumarate [RHEA:23920]

Sub-pathway: formate from 10-formyl-5,6,7,8-tetrahydrofolate
Step 1 of 1: formyltetrahydrofolate deformylase (EC 3.5.1.10). Genes: purU (CH339_03875, A0A327JUF5)
  (6R)-10-formyltetrahydrofolate + H2O = (6S)-5,6,7,8-tetrahydrofolate + formate + H(+) [RHEA:19833]
